Organism: Oceanobacillus bengalensis. Proteins placed by automatic annotation (unreviewed entries).

Member: glucose-1-phosphate adenylyltransferase (EC 2.7.7.27). Genes: glgC (D8M05_15595, A0A494YUH8)
  alpha-D-glucose 1-phosphate + ATP + H(+) = ADP-alpha-D-glucose + diphosphate [RHEA:12120]
Member: starch synthase (EC 2.4.1.21). Genes: glgA (D8M05_15585, A0A494YU28)
  [(1->4)-alpha-D-glucosyl](n) + ADP-alpha-D-glucose = [(1->4)-alpha-D-glucosyl](n+1) + ADP + H(+) [RHEA:18189]
Other members. Genes: glgB (D8M05_15600, A0A494YU29)

Pathway: glycogen biosynthesis (glycan biosynthesis) in Oceanobacillus bengalensis.
